(R)-pantothenate biosynthesis in Vreelandella subterranea

Class: Cofactor biosynthesis. Proteins placed by automatic annotation (unreviewed entries).

Sub-pathway: (R)-pantoate from 3-methyl-2-oxobutanoate
Step 1 of 2: 3-methyl-2-oxobutanoate hydroxymethyltransferase (EC 2.1.2.11). Genes: panB (SAMN04487958_10519, A0A1H9TGM6)
  (6R)-5,10-methylene-5,6,7,8-tetrahydrofolate + 3-methyl-2-oxobutanoate + H2O = 2-dehydropantoate + (6S)-5,6,7,8-tetrahydrofolate [RHEA:11824]
Step 2 of 2: 2-dehydropantoate 2-reductase (EC 1.1.1.169). Genes: SAMN04487958_1027 (A0A1H9QLW0)
  (R)-pantoate + NADP(+) = 2-dehydropantoate + NADPH + H(+) [RHEA:16233]

Sub-pathway: beta-alanine from L-aspartate
Step 1 of 1: aspartate 1-decarboxylase (EC 4.1.1.11). Genes: panD (SAMN04487958_10521, A0A1H9TI44)
  L-aspartate + H(+) = beta-alanine + CO2 [RHEA:19497]

Sub-pathway: (R)-pantothenate from (R)-pantoate and beta-alanine
Step 1 of 1: pantoate--beta-alanine ligase (AMP-forming) (EC 6.3.2.1). Genes: panC (SAMN04487958_10520, A0A1H9TH86)
  (R)-pantoate + beta-alanine + ATP = (R)-pantothenate + AMP + diphosphate + H(+) [RHEA:10912]
